MAPK and NFkB signaling inhibited by Yersinia YopJ
Organism: Mus musculus. WikiPathways WP3849.
This pathway was inferred from Homo sapiens pathway WP3849.gpml (WP3849_r137216) with a 100.0% conversion rate.
Classified as: bubonic plague; mitogen activated protein kinase signaling pathway

This pathway is based on the figure 24.1 of "In Vitro Signaling by MAPK and NFκB Pathways Inhibited by Yersinia YopJ" (see bibliography). In the MAPK and NFkB pathways, YopJ is the main inhibitor of Raf and TRAF6, NIK, or MEKK1. YopJ, in the NFkB pathway, may inhibit TRAF6, NIK, or MEKK.  The pathway is activated by the stimulus of the  genes TRAF6, NIK, or MEKK1, or the stimulus on the interactions between Ras to Raf. In the NFkB pathway along with the MAPK pathway, with the use of activators such as kinases, G-proteins, and E3 ligases, are catalysts to initiate of signaling cascades with a concentrated lysate.

Proteins on this pathway have targeted assays available via the CPTAC Assay Portal

Steps of the pathway:
- Stimulus -> (Map3k14, Map3k1, Traf6)
- Stimulus -> Rras
- (Map3k14, Map3k1, Traf6) -> IKK Complex (Ikbkg:Ikbkb:Chuk complex) (inhibited by Yersinia YopJ)
- Rras -> Raf1
- Raf1 -> Map2k6 (inhibited by Yersinia YopJ)
- Mapk1 -> Mapk1 {P} (catalysed by Map2k6)
- Nfkbia:Nfkb1 complex => Nfkbia {P} + Nfkb1 (catalysed by IKK Complex (Ikbkg:Ikbkb:Chuk complex))

Gene products (12): Map3k14, Map3k1, Mapk1, Ikbkg, Ikbkb, Nfkbia, Traf6, Chuk, Raf1, Nfkb1, Rras, Map2k6

Notes on components:
- Mapk1 {P}: MAPK not specified
- Nfkbia: IkB Not Specified
- Nfkb1: NFKB Not Specified
- Map2k6: MKK Not Specified
- Nfkbia {P}: IkB Not Specified
- Mapk1: MAPK not specified
References:
- Mukherjee S et al. (2008) In vitro signaling by MAPK and NFkappaB pathways inhibited by Yersinia YopJ. Methods Enzymol. PMID 18413260